A KEGG organism pathway
Organism: Methylocystis heyeri (Prokaryotes > Bacteria > Alphaproteobacteria > Methylocystis)
The steps and any description are KEGG's general ones. This genome's genes are matched to them by orthology.
Only part of this genome's gene assignments is listed here.

## Reaction sequence 1 (genes listed for only part of it)
1) Acetyl-CoA <=> Acetoacetyl-CoA. 2 Acetyl-CoA <=> CoA + Acetoacetyl-CoA (R00238, EC 2.3.1.9). Catalysed by acetyl-CoA C-acetyltransferase: H2LOC_002470, H2LOC_016980, H2LOC_019565.
2) Acetoacetyl-CoA + Acetyl-CoA => (S)-3-Hydroxy-3-methylglutaryl-CoA. Reaction R01978.
3) (S)-3-Hydroxy-3-methylglutaryl-CoA => Acetoacetate + Acetyl-CoA. (S)-3-Hydroxy-3-methylglutaryl-CoA <=> Acetyl-CoA + Acetoacetate (R01360, EC 4.1.3.4). Catalysed by hydroxymethylglutaryl-CoA lyase: H2LOC_016965.
4) Acetoacetate <=> (R)-3-Hydroxybutanoate. (R)-3-Hydroxybutanoate + NAD+ <=> Acetoacetate + NADH + H+ (R01361, EC 1.1.1.30). Catalysed by 3-hydroxybutyrate dehydrogenase: H2LOC_012215.
5) From the product of step 3: Acetoacetate => Acetone. Acetoacetate <=> Acetone + CO2 (R01366, EC 4.1.1.4). Catalysed by acetoacetate decarboxylase: H2LOC_018525.

## Further reactions
* Succinate semialdehyde => Succinate. Succinate semialdehyde + NAD+ + H2O <=> Succinate + NADH + H+ (R00713, EC 1.2.1.16). Catalysed by succinate-semialdehyde dehydrogenase / glutarate-semialdehyde dehydrogenase: H2LOC_011115.
* Succinate semialdehyde => Succinate. Succinate semialdehyde + NADP+ + H2O <=> Succinate + NADPH + H+ (R00714, EC 1.2.1.16, 1.2.1.79). Catalysed by succinate-semialdehyde dehydrogenase / glutarate-semialdehyde dehydrogenase: H2LOC_011115.
* Succinate <=> Fumarate. Quinone + Succinate <=> Hydroquinone + Fumarate (R02164, EC 1.3.5.1). Catalysed by succinate dehydrogenase flavoprotein subunit: H2LOC_003090; succinate dehydrogenase iron-sulfur subunit: sdhB (H2LOC_003095); succinate dehydrogenase cytochrome b subunit: sdhC (H2LOC_003080); succinate dehydrogenase membrane anchor subunit: sdhD (H2LOC_003085).
* Pyruvate => (S)-2-Acetolactate. (S)-2-Acetolactate + CO2 <=> 2 Pyruvate (R00226, EC 2.2.1.6). Catalysed by acetolactate synthase I/II/III large subunit: H2LOC_012795, H2LOC_016100, H2LOC_020030; acetolactate synthase I/III small subunit: ilvN (H2LOC_012790).
* Crotonoyl-CoA <=> (S)-3-Hydroxybutanoyl-CoA. (S)-3-Hydroxybutanoyl-CoA <=> Crotonoyl-CoA + H2O (R03026, EC 4.2.1.17). Catalysed by enoyl-CoA hydratase: H2LOC_020545; 3-hydroxyacyl-CoA dehydrogenase / enoyl-CoA hydratase / 3-hydroxybutyryl-CoA epimerase: H2LOC_019570.
* (S)-3-Hydroxybutanoyl-CoA <=> Acetoacetyl-CoA. (S)-3-Hydroxybutanoyl-CoA + NAD+ <=> Acetoacetyl-CoA + NADH + H+ (R01975, EC 1.1.1.35). Catalysed by 3-hydroxyacyl-CoA dehydrogenase / enoyl-CoA hydratase / 3-hydroxybutyryl-CoA epimerase: H2LOC_019570.
* (S)-3-Hydroxybutanoyl-CoA <=> Acetoacetyl-CoA. (S)-3-Hydroxybutanoyl-CoA + NADP+ <=> Acetoacetyl-CoA + NADPH + H+ (R01976, EC 1.1.1.157). Catalysed by 3-hydroxybutyryl-CoA dehydrogenase: H2LOC_013225.
* (S)-3-Hydroxybutanoyl-CoA <=> (R)-3-Hydroxybutanoyl-CoA (R03276, EC 5.1.2.3). Catalysed by 3-hydroxyacyl-CoA dehydrogenase / enoyl-CoA hydratase / 3-hydroxybutyryl-CoA epimerase: H2LOC_019570.
* (R)-3-Hydroxybutanoyl-CoA <=> Acetoacetyl-CoA. (R)-3-Hydroxybutanoyl-CoA + NADP+ <=> Acetoacetyl-CoA + NADPH + H+ (R01977, EC 1.1.1.36). Catalysed by acetoacetyl-CoA reductase: phbB (H2LOC_002465).
* (R)-3-Hydroxybutanoyl-CoA <=> Crotonoyl-CoA. (R)-3-Hydroxybutanoyl-CoA <=> Crotonoyl-CoA + H2O (R03027, EC 4.2.1.55). Catalysed by 3-hydroxybutyryl-CoA dehydratase: H2LOC_015210.
* (R)-3-Hydroxybutanoyl-CoA <=> Poly-beta-hydroxybutyrate. n (R)-3-Hydroxybutanoyl-CoA <=> Poly-beta-hydroxybutyrate + n CoA (R04254, EC 2.3.1.304). Catalysed by poly[(R)-3-hydroxyalkanoate] polymerase subunit PhaC: phaC (H2LOC_015080), H2LOC_018270, H2LOC_018275.
* Poly-beta-hydroxybutyrate <=> (R)-3-((R)-3-Hydroxybutanoyloxy)butanoate. Poly-beta-hydroxybutyrate + H2O <=> Poly[(R)-3-hydroxybutanoate]x + (R)-3-((R)-3-Hydroxybutanoyloxy)butanoate (R05118, EC 3.1.1.75). Catalysed by poly(3-hydroxybutyrate) depolymerase: phaZ (H2LOC_015750).

This pathway is Butanoate metabolism - Methylocystis heyeri.
KEGG pathway mhey00650
Class: Metabolism > Carbohydrate metabolism
